Sulfate assimilation in Pisolithus tinctorius Marx 270

Class: Sulfur metabolism. Proteins placed by automatic annotation (unreviewed entries).

Member: sulfate adenylyltransferase (EC 2.7.7.4); adenylyl-sulfate kinase (EC 2.7.1.25). Genes: MET3 (M404DRAFT_930777, A0A0C3JLA3)
  sulfate + ATP + H(+) = adenosine 5'-phosphosulfate + diphosphate [RHEA:18133]
  adenosine 5'-phosphosulfate + ATP = 3'-phosphoadenylyl sulfate + ADP + H(+) [RHEA:24152]
